Phospholipid metabolism in Spongiactinospora gelatinilytica

Class: Lipid metabolism. Proteins placed by automatic annotation (unreviewed entries).

Member: phosphate acyltransferase (EC 2.3.1.274). Genes: plsX (C1I98_22475, A0A2W2FYW6)
  a fatty acyl-[ACP] + phosphate = an acyl phosphate + holo-[ACP] [RHEA:42292]
Other members. Genes: pgsA (C1I98_00740, A0A2W2J533)
